Serotonin biosynthesis in Galleria mellonella

Class: Aromatic compound metabolism. Proteins placed by automatic annotation (unreviewed entries).

Sub-pathway: serotonin from L-tryptophan
Step 1 of 2: tryptophan 5-monooxygenase (EC 1.14.16.4). Genes: LOC113519292 (A0A6J1X2Q8)
  (6R)-L-erythro-5,6,7,8-tetrahydrobiopterin + L-tryptophan + O2 = 5-hydroxy-L-tryptophan + (4aS,6R)-4a-hydroxy-L-erythro-5,6,7,8-tetrahydrobiopterin [RHEA:16709]
